Glutathione metabolism in Varunaivibrio sulfuroxidans

Class: Sulfur metabolism. Proteins placed by automatic annotation (unreviewed entries).

Member: glutathione gamma-glutamate hydrolase (EC 3.4.19.13); gamma-glutamyltransferase (EC 2.3.2.2). Genes: EDD55_101332 (A0A4R3JFS6)
  an S-substituted glutathione + H2O = an S-substituted L-cysteinylglycine + L-glutamate [RHEA:59468]
  glutathione + H2O = L-cysteinylglycine + L-glutamate [RHEA:28807]
  an N-terminal (5-L-glutamyl)-[peptide] + an alpha-amino acid = 5-L-glutamyl amino acid + an N-terminal L-alpha-aminoacyl-[peptide] [RHEA:23904]
